Clusters of the STRING functional association network
Organism: Pyrococcus furiosus DSM 3638

Aminoacyl-tRNA synthetase, class Ia, anticodon-binding, and Aminoacyl-tRNA synthetase, class II (G/ P/ S/T): valS, leuS, cysS, metG, ileS, serS, thrS, argS, glyS, gltX
Mixed, incl. Zinc finger, and Transposase activity: PF_RS10575, PF_RS03100, PF_RS03105, PF_RS03115, sfsA, PF_RS06020
Mostly uncharacterized, incl. Large family of predicted nucleotide-binding domains, and AF2212-like: PF_RS01370, PF_RS11110, PF_RS11115, PF_RS02925, PF_RS02930, PF_RS02935, PF_RS02940, vapB3, PF_RS02950, PF_RS02955, PF_RS02960, PF_RS02965, PF_RS03050, PF_RS03720, PF_RS03905, PF_RS10630, PF_RS03910, PF_RS03915, PF_RS04275, PF_RS04290, PF_RS04295, PF_RS04525, PF_RS04530, PF_RS04535, PF1227, PF_RS06140, PF_RS07210
Mixed, incl. Large family of predicted nucleotide-binding domains, and AF2212-like: PF_RS01370, PF_RS11110, PF_RS11115, PF_RS02925, PF_RS02930, PF_RS02935, PF_RS02940, vapB3, PF_RS02950, PF_RS02955, PF_RS02960, PF_RS02965, PF_RS03720, PF_RS03905, PF_RS10630, PF_RS03910, PF_RS03915
Mixed, incl. Large family of predicted nucleotide-binding domains, and SpoVT-AbrB domain superfamily: PF_RS11110, PF_RS11115, PF_RS02925, PF_RS02930, PF_RS02935, PF_RS02940, vapB3, PF_RS02950, PF_RS02955, PF_RS02960, PF_RS02965, PF_RS03720
Aminoacyl-tRNA synthetase, class Ia, and Aminoacyl-tRNA synthetase, class Ia, anticodon-binding: valS, leuS, ileS, argS, gltX
AF2212-like domain superfamily, and ABC transporters: vapB3, PF_RS02950, PF_RS02955, PF_RS02960, PF_RS02965
Mixed, incl. SpoVT-AbrB domain superfamily, and DNA2/NAM7 helicase-like, C-terminal: PF_RS11110, PF_RS11115, PF_RS02925, PF_RS02930, PF_RS02935
Mixed, incl. Permease family, and Polysaccharide catabolic process: PF_RS03050, PF_RS04275, PF_RS04290, PF_RS04295, PF_RS04525, PF_RS04530, PF_RS04535, PF1227, PF_RS06140, PF_RS07210
Mixed, incl. Permease family, and Peptidase M20, dimerisation domain: PF_RS03050, PF_RS04275, PF1227, PF_RS06140, PF_RS07210
Mixed, incl. Phosphoglycolate phosphatase-like, domain 2, and Aminobenzoate degradation: PF_RS02210, PF_RS02215, PF_RS06620, PF_RS06625, PF_RS10095, PF_RS10100
Mostly uncharacterized, incl. Protein of unknown function DUF401, and AF2212-like domain superfamily: PF_RS03320, PF_RS03325, PF0837, PF_RS04200, PF_RS04205, PF0840, PF0841, PF_RS10490, PF1078, PF_RS05410, PF_RS05415, PF_RS05420, PF1082, PF_RS11255, PF_RS10420, PF_RS10425, PF_RS10430
Mixed, incl. Protein of unknown function DUF401, and AF2212-like domain superfamily: PF_RS03320, PF_RS03325, PF1078, PF_RS05410, PF_RS05415, PF_RS05420, PF1082, PF_RS11255, PF_RS10420, PF_RS10425, PF_RS10430
Mixed, incl. AF2212-like domain superfamily, and Peptidase family M1 domain: PF_RS03320, PF_RS03325, PF_RS11255, PF_RS10420, PF_RS10425, PF_RS10430
Protein of unknown function DUF401, and Transmembrane helix: PF1078, PF_RS05410, PF_RS05415, PF_RS05420, PF1082
Mixed, incl. PIN domain: PF0837, PF_RS04200, PF_RS04205, PF0840, PF0841
Mixed, incl. ABC-2 family transporter protein, and HI0933-like protein: PF_RS01395, PF_RS01400, PF_RS01405, PF_RS01410, PF_RS01415
Mixed, incl. Encapsulin nanocompartment, and Transmembrane helix: PF_RS00775, heR, PF_RS03620, PF_RS10605, PF_RS08875, PF_RS08880, PF_RS08920
Mixed, incl. YjbQ-like superfamily, and Putative RNA methylase family UPF0020: PF_RS02800, PF_RS02805, PF_RS02810, PF_RS02815, PF_RS05155, PF_RS05165, PF_RS05170, PF_RS05175
Mixed, incl. Mechanosensitive ion channel, and Transition metal ion transmembrane transporter activity: PF_RS00355, PF_RS02115, PF_RS02120, PF_RS02125, corA, PF_RS10295
Mixed, incl. Endonuclease VapC20-like, and SpoVT-AbrB domain superfamily: PF_RS04070, PF_RS04075, PF_RS04080, PF_RS04085, PF0815
Mixed, incl. Quinoprotein alcohol dehydrogenase-like superfamily, and Glycosyl hydrolase family 1: PF_RS10680, PF_RS04665, PF_RS11235, PF_RS09630, PF_RS09635, PF_RS09640
Mixed, incl. Nucleotidyltransferase superfamily, and HEPN domain: PF0757, PF_RS04680, PF_RS04690, PF_RS04735, PF_RS04740, PF_RS11050, PF_RS06130, PF1226
Mixed, incl. CGP-CTERM domain, and Transmembrane helix: PF_RS04760, PF_RS04765, PF_RS11040, PF_RS04770, PF_RS04775
Mixed, incl. Proteasome, and Phosphoesterase MJ0912: pan, psmB1, PF_RS02480, PF_RS03330, PF_RS04110, PF_RS05325, psmB2, psmA, PF_RS08210, PF_RS08455, PF_RS09330, PF_RS09505, PF_RS09930, glpK
Proteasome, and Glycerolipid metabolism: pan, psmB1, psmB2, psmA, PF_RS09330, glpK
Mixed, incl. Phosphoesterase MJ0912, and Methyltransferase domain: PF_RS02480, PF_RS03330, PF_RS05325, PF_RS08210, PF_RS08455, PF_RS09930
Mixed, incl. Pseudouridine synthesis, and Thil, AANH domain: ttuA, truA, trm14, tgtA, pus10, nop10, thiI, PF_RS07460, truD, truB, PF_RS09050, PF_RS09270, trm1, PF_RS09575
Pseudouridine synthesis: truA, pus10, nop10, truD, truB, PF_RS09050
Thil, AANH domain, and tRNA (guanine) methyltransferase activity: trm14, thiI, PF_RS07460, PF_RS09270, trm1
DNA replication, and DNA recombination: nucS, cdc6, polB, polC, PF_RS00105, radB, rfcL, rfcS, priS, priL, pol, PF_RS01445, PF_RS02470, PF_RS02475, topA, PF_RS02895, PF_RS04940, pcn, fen, hjc, rnhB, radA, PF_RS10210, PF_RS10405
DNA replication, and Damaged DNA binding: cdc6, polB, polC, PF_RS00105, radB, rfcL, rfcS, priS, priL, pol, PF_RS02470, topA, PF_RS02895, pcn, fen, rnhB, PF_RS10210
DNA replication: cdc6, polB, polC, rfcL, rfcS, priS, priL, pol, PF_RS02470, pcn, rnhB
Replication fork, and DNA polymerase complex: rfcL, rfcS, priS, priL, pol, pcn
Mixed, incl. rRNA methylation, and Homeobox-like domain superfamily: PF_RS00340, PF_RS09405, rsmA, PF_RS09415, PF_RS09420
Mixed, incl. Lon protease, and Stress response: PF_RS02380, PF_RS02390, PF_RS02395, lonB, PF_RS09510, thsB
Mixed, incl. RNA 5-end processing, and Chromosome: PF_RS01810, PF_RS05235, rnp2, rnp4, PF_RS08665, PF_RS08685, PF_RS08690, hpkB, PF_RS08700, PF_RS08705, dnaG, rnp1, PF_RS09250, PF_RS09495, albA, rnp3, PF_RS10310, PF_RS10315, mobA, PF_RS10325
Mixed, incl. RNA 5-end processing, and TOPRIM domain: PF_RS01810, rnp2, rnp4, PF_RS08665, PF_RS08685, PF_RS08690, hpkB, PF_RS08700, PF_RS08705, dnaG, rnp1, PF_RS09495, rnp3
Ribonuclease P complex: rnp2, rnp4, PF_RS08665, rnp1, rnp3
Mixed, incl. TOPRIM domain, and B12 binding domain: PF_RS08685, PF_RS08690, hpkB, PF_RS08700, PF_RS08705, dnaG
